Organism: Cucumis sativus
Source: MapMan bin assignment (MapMan store resource 536)

Genes assigned to this bin (1):
- csav3_5g020130

MapMan bin: Protein modification > acetylation > NatC N-terminal acetylase complex > catalytic component NAA30
Identifier: 18.2.3.1
Parent bin: Protein modification > acetylation > NatC N-terminal acetylase complex
